Pathway: Exopolysaccharide biosynthesis - Pasteurella aerogenes
KEGG pathway paet00543
Organism: Pasteurella aerogenes (Prokaryotes > Bacteria > other Gammaproteobacteria > unclassified Pasteurellaceae)
Derived from the reference map by orthology, which does not show that the pathway is active here.
Class: Metabolism > Glycan biosynthesis and metabolism

Extracellular polysaccharides or exopolysaccharides (EPS) are diverse macromolecules synthesized by microorganisms and secreted into the surrounding environment. Major parts of biofilms for bacterial communities are formed by exopolysaccharides, such as colonic acid, alginate, Psl polysaccharide, poly-N-acetyl-glucosamine and vibrio polysaccharide. Other examples of EPSs include amylovoran and stewartan in plant-pathogenic bacteria, as well as industrially used xanthan.

Genes:
wecA (NCTC13378_01261): undecaprenyl-phosphate alpha-N-acetylglucosaminyl 1-phosphate transferase [K02851; EC 2.7.8.33, 2.7.8.35]
cysE (NCTC13378_01628): serine acetyltransferase [K00640; EC 2.3.1.30]
